A KEGG organism pathway
Organism: Arthrobacter citreus (Prokaryotes > Bacteria > Actinomycetota > Arthrobacter)
The steps and any description are KEGG's general ones. This genome's genes are matched to them by orthology.

Genes:
rplA (HPK19_18515): large subunit ribosomal protein L1 [K02863]
rplK (HPK19_18510): large subunit ribosomal protein L11 [K02867]
rplM (HPK19_18730): 50S ribosomal protein L13 [K02871]
rplN (HPK19_18620): large subunit ribosomal protein L14 [K02874]
rplO (HPK19_18665): large subunit ribosomal protein L15 [K02876]
rplP (HPK19_18605): large subunit ribosomal protein L16 [K02878]
rplQ (HPK19_18705): large subunit ribosomal protein L17 [K02879]
rplR (HPK19_18650): large subunit ribosomal protein L18 [K02881]
rplT (HPK19_22895): large subunit ribosomal protein L20 [K02887]
rplU (HPK19_23465): large subunit ribosomal protein L21 [K02888]
rplV (HPK19_18595): large subunit ribosomal protein L22 [K02890]
rplW (HPK19_18580): large subunit ribosomal protein L23 [K02892]
rplX (HPK19_18625): large subunit ribosomal protein L24 [K02895]
rpmA (HPK19_23475): large subunit ribosomal protein L27 [K02899]
rpmC (HPK19_18610): large subunit ribosomal protein L29 [K02904]
rplC (HPK19_18570): large subunit ribosomal protein L3 [K02906]
rpmD (HPK19_18660): large subunit ribosomal protein L30 [K02907]
rpmF (HPK19_10105): large subunit ribosomal protein L32 [K02911]
rpmG (HPK19_01305): large subunit ribosomal protein L33 [K02913]
rpmG (HPK19_18495): large subunit ribosomal protein L33 [K02913]
rpmH (HPK19_17865): large subunit ribosomal protein L34 [K02914]
rpmI (HPK19_22890): large subunit ribosomal protein L35 [K02916]
rpmJ (HPK19_18685): large subunit ribosomal protein L36 [K02919]
rplD (HPK19_18575): large subunit ribosomal protein L4 [K02926]
rplE (HPK19_18630): large subunit ribosomal protein L5 [K02931]
rplL (HPK19_18525): large subunit ribosomal protein L7/L12 [K02935]
rplI (HPK19_17770): large subunit ribosomal protein L9 [K02939]
rpsA (HPK19_02850): small subunit ribosomal protein S1 [K02945]
rpsK (HPK19_18695): small subunit ribosomal protein S11 [K02948]
rpsL (HPK19_18545): small subunit ribosomal protein S12 [K02950]
rpsM (HPK19_18690): small subunit ribosomal protein S13 [K02952]
rpsO (HPK19_09440): small subunit ribosomal protein S15 [K02956]
rpsP (HPK19_09620): small subunit ribosomal protein S16 [K02959]
rpsQ (HPK19_18615): small subunit ribosomal protein S17 [K02961]
rpsR (HPK19_17785): small subunit ribosomal protein S18 [K02963]
rpsS (HPK19_18590): small subunit ribosomal protein S19 [K02965]
rpsB (HPK19_09530): small subunit ribosomal protein S2 [K02967]
rpsT (HPK19_24000): 30S ribosomal protein S20 [K02968]
rpsU (HPK19_01030): small subunit ribosomal protein S21 [K02970]
rpsC (HPK19_18600): small subunit ribosomal protein S3 [K02982]
rpsD (HPK19_22585): small subunit ribosomal protein S4 [K02986]
rpsE (HPK19_18655): small subunit ribosomal protein S5 [K02988]
rpsG (HPK19_18550): small subunit ribosomal protein S7 [K02992]
rpsH (HPK19_18640): small subunit ribosomal protein S8 [K02994]
rpsI (HPK19_18735): small subunit ribosomal protein S9 [K02996]

The pathway described above: Ribosome - Arthrobacter citreus
KEGG pathway acit03010
Class: Genetic Information Processing > Translation
